Acetyl-CoA biosynthesis in Desulfosporosinus metallidurans

Class: Metabolic intermediate biosynthesis. Proteins placed by automatic annotation (unreviewed entries).

Sub-pathway: acetyl-CoA from acetate
Step 1 of 2: acetate kinase (EC 2.7.2.1). Genes: ackA (DSOL_5198, A0A1Q8QES6), ackA (DSOL_0580, A0A1Q8R152)
  acetate + ATP = acetyl phosphate + ADP [RHEA:11352]
